Reactive oxygen species (ROS) homeostasis

Organism: Glycine soja
Source: Plant Reactome R-GSO-9607141

Inferred computationally, by protein orthology, from the curated rice pathway; names of forms and residue numbers follow that pathway's proteins.

Part of: Detoxification; Root angle formation: elongation and curvature response
Sub-pathways:
- Generation of superoxide radicals
- Removal of superoxide radicals

Genes (sub-pathways included) (23): LOC114366853, LOC114370312, LOC114371111, LOC114371226, LOC114373310, LOC114374614, LOC114376848, LOC114379759, LOC114379910, LOC114384778, LOC114387330, LOC114400541, LOC114400548, LOC114401555, LOC114401687, LOC114403385, LOC114407593, LOC114407659, LOC114410163, LOC114413417, LOC114415703, LOC114421052, LOC114425129
Oryza sativa Japonica Group genes: CPK13, CPK5, RBOHE, RBOHF